A KEGG organism pathway
Organism: Rhodobacteraceae bacterium SC52 (Prokaryotes > Bacteria > Alphaproteobacteria > unclassified Paracoccaceae)
Projected from a reference pathway through KEGG orthologs, so not all of it need apply to this organism.
Only part of this genome's gene assignments is listed here.

Reaction sequence 1:
1. D-Fructose 6-phosphate + D-Glyceraldehyde 3-phosphate <=> D-Erythrose 4-phosphate + D-Xylulose 5-phosphate (R01067, EC 2.2.1.1). Catalysed by transketolase: tkt (G5B39_09345), G5B39_10290, G5B39_10295.
2. D-Erythrose 4-phosphate + D-Fructose 6-phosphate <=> Sedoheptulose 7-phosphate + D-Glyceraldehyde 3-phosphate. Sedoheptulose 7-phosphate + D-Glyceraldehyde 3-phosphate <=> D-Erythrose 4-phosphate + D-Fructose 6-phosphate (R08575, EC 2.2.1.2). Catalysed by transaldolase: fsa (G5B39_01015).
3. Sedoheptulose 7-phosphate + D-Glyceraldehyde 3-phosphate <=> D-Ribose 5-phosphate + D-Xylulose 5-phosphate (R01641, EC 2.2.1.1). Catalysed by transketolase: tkt, G5B39_10290, G5B39_10295.
4. D-Xylulose 5-phosphate <=> D-Ribulose 5-phosphate. D-Ribulose 5-phosphate <=> D-Xylulose 5-phosphate (R01529, EC 5.1.3.1). Catalysed by ribulose-phosphate 3-epimerase: rpe (G5B39_01920).
5. D-Ribulose 5-phosphate <=> D-Ribose 5-phosphate. D-Ribose 5-phosphate <=> D-Ribulose 5-phosphate (R01056, EC 5.3.1.6). Catalysed by ribose 5-phosphate isomerase A: rpiA (G5B39_11160).

Reaction sequence 2:
1. beta-D-Glucose 6-phosphate => D-Glucono-1,5-lactone 6-phosphate. beta-D-Glucose 6-phosphate + NADP+ <=> D-Glucono-1,5-lactone 6-phosphate + NADPH + H+ (R02736, EC 1.1.1.363, 1.1.1.49). Catalysed by glucose-6-phosphate 1-dehydrogenase: zwf (G5B39_05735).
2. D-Glucono-1,5-lactone 6-phosphate => 6-Phospho-D-gluconate. D-Glucono-1,5-lactone 6-phosphate + H2O <=> 6-Phospho-D-gluconate (R02035, EC 3.1.1.31). Catalysed by 6-phosphogluconolactonase: pgl (G5B39_05740).
3. 6-Phospho-D-gluconate => 2-Dehydro-3-deoxy-6-phospho-D-gluconate. 6-Phospho-D-gluconate <=> 2-Dehydro-3-deoxy-6-phospho-D-gluconate + H2O (R02036, EC 4.2.1.12). Catalysed by phosphogluconate dehydratase: G5B39_10355.
4. 2-Dehydro-3-deoxy-6-phospho-D-gluconate <=> D-Glyceraldehyde 3-phosphate + Pyruvate (R05605, EC 4.1.2.14). Catalysed by 2-dehydro-3-deoxyphosphogluconate aldolase / (4S)-4-hydroxy-2-oxoglutarate aldolase: eda (G5B39_10360).

Reaction sequence 3 (genes listed for only part of it):
1. beta-D-Glucose 6-phosphate => D-Glucono-1,5-lactone 6-phosphate. Reaction R02736 (zwf), as in step 1 of reaction sequence 2. Alternatively: beta-D-Glucose 6-phosphate + NAD+ <=> D-Glucono-1,5-lactone 6-phosphate + NADH + H+ (R10907, EC 1.1.1.363). Catalysed by glucose-6-phosphate 1-dehydrogenase: zwf.
2. D-Glucono-1,5-lactone 6-phosphate => 6-Phospho-D-gluconate. Reaction R02035 (pgl), as in step 2 of reaction sequence 2.
3. 6-Phospho-D-gluconate => D-Ribulose 5-phosphate. Reaction R01528 or R10221.
4. D-Ribulose 5-phosphate <=> D-Xylulose 5-phosphate. Reaction R01529 (rpe), as in step 4 of reaction sequence 1.
5. From the product of step 3: D-Ribulose 5-phosphate <=> D-Ribose 5-phosphate. Reaction R01056 (rpiA), as in step 5 of reaction sequence 1.
6. D-Ribose 5-phosphate + D-Xylulose 5-phosphate <=> Sedoheptulose 7-phosphate + D-Glyceraldehyde 3-phosphate. Reaction R01641 (tkt, G5B39_10290, G5B39_10295), as in step 3 of reaction sequence 1.
7. Sedoheptulose 7-phosphate + D-Glyceraldehyde 3-phosphate <=> D-Erythrose 4-phosphate + D-Fructose 6-phosphate. Reaction R08575 (fsa), as in step 2 of reaction sequence 1.
8. D-Erythrose 4-phosphate + D-Xylulose 5-phosphate <=> D-Fructose 6-phosphate + D-Glyceraldehyde 3-phosphate. Reaction R01067 (tkt, G5B39_10290, G5B39_10295), as in step 1 of reaction sequence 1.
9. D-Fructose 6-phosphate <=> alpha-D-Glucose 6-phosphate. alpha-D-Glucose 6-phosphate <=> D-Fructose 6-phosphate (R13199, EC 5.3.1.9). Catalysed by glucose-6-phosphate isomerase: pgi (G5B39_05745).
10. alpha-D-Glucose 6-phosphate <=> beta-D-Glucose 6-phosphate (R02739, EC 5.3.1.9). Catalysed by glucose-6-phosphate isomerase: pgi.

Further reactions:
* D-Fructose 1,6-bisphosphate <=> D-Glyceraldehyde 3-phosphate. D-Fructose 1,6-bisphosphate <=> Glycerone phosphate + D-Glyceraldehyde 3-phosphate (R01068, EC 4.1.2.13). Catalysed by fructose-bisphosphate aldolase, class II: G5B39_15025; fructose-bisphosphate aldolase, class I: G5B39_06620.
* D-Ribose 5-phosphate <=> 5-Phospho-alpha-D-ribose 1-diphosphate. ATP + D-Ribose 5-phosphate <=> AMP + 5-Phospho-alpha-D-ribose 1-diphosphate (R01049, EC 2.7.6.1). Catalysed by ribose-phosphate pyrophosphokinase: G5B39_01925.
* 2-Dehydro-3-deoxy-D-gluconate => 2-Dehydro-3-deoxy-6-phospho-D-gluconate. ATP + 2-Dehydro-3-deoxy-D-gluconate <=> ADP + 2-Dehydro-3-deoxy-6-phospho-D-gluconate (R01541, EC 2.7.1.45). Catalysed by 2-dehydro-3-deoxygluconokinase: G5B39_14905.
* D-Fructose 1,6-bisphosphate => D-Fructose 6-phosphate. D-Fructose 1,6-bisphosphate + H2O <=> D-Fructose 6-phosphate + Orthophosphate (R00762, EC 3.1.3.11). Catalysed by fructose-1,6-bisphosphatase II / sedoheptulose-1,7-bisphosphatase: glpX (G5B39_09745).
* alpha-D-Glucose 6-phosphate <=> beta-D-Fructose 6-phosphate (R02740, EC 5.3.1.9). Catalysed by glucose-6-phosphate isomerase: pgi.
* D-Glycerate => 2-Phospho-D-glycerate. D-Glycerate + ATP <=> 2-Phospho-D-glycerate + ADP (R08572, EC 2.7.1.165). Catalysed by glycerate 2-kinase: G5B39_02765.
* D-Ribose <=> D-Ribose 5-phosphate. ATP + D-Ribose <=> ADP + D-Ribose 5-phosphate (R01051, EC 2.7.1.15). Catalysed by ribokinase: G5B39_13365.
* alpha-D-Ribose 1-phosphate <=> D-Ribose 5-phosphate (R01057, EC 5.4.2.2, 5.4.2.7). Catalysed by phosphoglucomutase: G5B39_07535; phosphopentomutase: G5B39_08395.
* beta-D-Glucose <=> D-Glucono-1,5-lactone. beta-D-Glucose + NAD+ <=> D-Glucono-1,5-lactone + NADH + H+ (R01520, EC 1.1.1.47). Catalysed by glucose 1-dehydrogenase: G5B39_16980.
* beta-D-Glucose <=> D-Glucono-1,5-lactone. beta-D-Glucose + NADP+ <=> D-Glucono-1,5-lactone + NADPH + H+ (R01521, EC 1.1.1.47). Catalysed by glucose 1-dehydrogenase: G5B39_16980.
* 2-Deoxy-D-ribose 1-phosphate <=> 2-Deoxy-D-ribose 5-phosphate (R02749, EC 5.4.2.7). Catalysed by phosphopentomutase: G5B39_08395.
* 2-Deoxy-D-ribose 5-phosphate <=> D-Glyceraldehyde 3-phosphate. 2-Deoxy-D-ribose 5-phosphate <=> D-Glyceraldehyde 3-phosphate + Acetaldehyde (R01066, EC 4.1.2.4). Catalysed by deoxyribose-phosphate aldolase: deoC (G5B39_04090).
* Deoxyribose <=> 2-Deoxy-D-ribose 5-phosphate. 2-Deoxy-D-ribose 5-phosphate + ADP <=> Deoxyribose + ATP (R02750, EC 2.7.1.15). Catalysed by ribokinase: G5B39_13365.
* D-Ribose 1,5-bisphosphate => 5-Phospho-alpha-D-ribose 1-diphosphate. D-Ribose 1,5-bisphosphate + ATP <=> 5-Phospho-alpha-D-ribose 1-diphosphate + ADP (R06836, EC 2.7.4.23). Catalysed by ribose 1,5-bisphosphokinase: phnN (G5B39_14055).

Name of this pathway: Pentose phosphate pathway - Rhodobacteraceae bacterium SC52
KEGG pathway faq00030
Class: Metabolism > Carbohydrate metabolism

The pentose phosphate pathway is a process of glucose turnover that produces NADPH as reducing equivalents and pentoses as essential parts of nucleotides. There are two different phases in the pathway. One is irreversible oxidative phase in which glucose-6P is converted to ribulose-5P by oxidative decarboxylation, and NADPH is generated. The other is reversible non-oxidative phase in which phosphorylated sugars are interconverted to generate xylulose-5P, ribulose-5P, and ribose-5P. Phosphoribosyl pyrophosphate (PRPP) formed from ribose-5P is an activated compound used in the biosynthesis of histidine and purine/pyrimidine nucleotides. This pathway map also shows the Entner-Doudoroff pathway where 6-P-gluconate is dehydrated and then cleaved into pyruvate and glyceraldehyde-3P.

Modules complete in this genome:
* Glucuronate degradation, glucuronate => pyruvate + glyceraldehyde-3P (M00061)
* PRPP biosynthesis, ribose-5P => PRPP (M00005)
* Pentose phosphate pathway, non-oxidative phase, fructose-6P => ribose-5P (M00007)
* Entner-Doudoroff pathway, glucose-6P => glyceraldehyde-3P + pyruvate (M00008)
